Butanoate metabolism - Colwellia sp. PAMC 21821
KEGG pathway colw00650
Organism: Colwellia sp. PAMC 21821 (Prokaryotes > Bacteria > other Gammaproteobacteria > Colwellia)
The steps and any description are KEGG's general ones. This genome's genes are matched to them by orthology.
Class: Metabolism > Carbohydrate metabolism

GABA (gamma-Aminobutyrate) shunt (module M00027, partly present)
1) L-Glutamate => 4-Aminobutanoate. Reaction R00261. No gene is listed for this step.
2) 4-Aminobutanoate <=> Succinate semialdehyde. 4-Aminobutanoate + 2-Oxoglutarate <=> Succinate semialdehyde + L-Glutamate (R01648, EC 2.6.1.19). Catalysed by 4-aminobutyrate aminotransferase / (S)-3-amino-2-methylpropionate transaminase / 5-aminovalerate transaminase: A3Q33_13825.
3) Succinate semialdehyde => Succinate. Succinate semialdehyde + NAD+ + H2O <=> Succinate + NADH + H+ (R00713, EC 1.2.1.16). Catalysed by succinate-semialdehyde dehydrogenase / glutarate-semialdehyde dehydrogenase: A3Q33_08115, A3Q33_18045, gabD (A3Q33_13820), gabD (A3Q33_11560). Alternatively: Succinate semialdehyde + NADP+ + H2O <=> Succinate + NADPH + H+ (R00714, EC 1.2.1.16, 1.2.1.79). Catalysed by succinate-semialdehyde dehydrogenase / glutarate-semialdehyde dehydrogenase: A3Q33_08115, A3Q33_18045, gabD.

Ketone body biosynthesis, acetyl-CoA => acetoacetate/3-hydroxybutyrate/acetone (module M00088, partly present)
1) Acetyl-CoA <=> Acetoacetyl-CoA. 2 Acetyl-CoA <=> CoA + Acetoacetyl-CoA (R00238, EC 2.3.1.9). Catalysed by acetyl-CoA C-acetyltransferase: A3Q33_18510, A3Q33_18645, A3Q33_15565, A3Q33_18695.
2) Acetoacetyl-CoA + Acetyl-CoA => (S)-3-Hydroxy-3-methylglutaryl-CoA. Reaction R01978. No gene is listed for this step.
3) (S)-3-Hydroxy-3-methylglutaryl-CoA => Acetoacetate + Acetyl-CoA. (S)-3-Hydroxy-3-methylglutaryl-CoA <=> Acetyl-CoA + Acetoacetate (R01360, EC 4.1.3.4). Catalysed by hydroxymethylglutaryl-CoA lyase: A3Q33_15535.
4) Acetoacetate <=> (R)-3-Hydroxybutanoate. (R)-3-Hydroxybutanoate + NAD+ <=> Acetoacetate + NADH + H+ (R01361, EC 1.1.1.30). Catalysed by 3-hydroxybutyrate dehydrogenase: A3Q33_13395.
5) From the product of step 3: Acetoacetate => Acetone. Reaction R01366. No gene is listed for this step.

Further reactions
Acetoacetate <=> Acetoacetyl-CoA. Succinyl-CoA + Acetoacetate <=> Succinate + Acetoacetyl-CoA (R00410, EC 2.8.3.5). Catalysed by 3-oxoacid CoA-transferase subunit A: A3Q33_15530; 3-oxoacid CoA-transferase subunit B: A3Q33_15525.
Succinate <=> Fumarate. Quinone + Succinate <=> Hydroquinone + Fumarate (R02164, EC 1.3.5.1). Catalysed by succinate dehydrogenase flavoprotein subunit: sdhA (A3Q33_16340); succinate dehydrogenase iron-sulfur subunit: sdhB (A3Q33_16345); succinate dehydrogenase cytochrome b subunit: A3Q33_16330; succinate dehydrogenase membrane anchor subunit: sdhD (A3Q33_16335).
Pyruvate => (S)-2-Acetolactate. (S)-2-Acetolactate + CO2 <=> 2 Pyruvate (R00226, EC 2.2.1.6). Catalysed by acetolactate synthase I/II/III large subunit: A3Q33_03985, A3Q33_07695, A3Q33_15330; acetolactate synthase I/III small subunit: ilvH (A3Q33_15325); acetolactate synthase II small subunit: A3Q33_07690.
Diacetyl => (S)-Acetoin. Diacetyl + NADH + H+ <=> (S)-Acetoin + NAD+ (R09078, EC 1.1.1.304). Catalysed by meso-butanediol dehydrogenase / (S,S)-butanediol dehydrogenase / diacetyl reductase: A3Q33_18805.
(S)-Acetoin <=> (S,S)-Butane-2,3-diol. (S,S)-Butane-2,3-diol + NAD+ <=> (S)-Acetoin + NADH + H+ (R03707, EC 1.1.1.76). Catalysed by meso-butanediol dehydrogenase / (S,S)-butanediol dehydrogenase / diacetyl reductase: A3Q33_18805.
Butanal => Butanoyl-CoA. Butanal + CoA + NAD+ <=> Butanoyl-CoA + NADH + H+ (R01172, EC 1.2.1.10, 1.2.1.87). Catalysed by acetaldehyde/propanal dehydrogenase: A3Q33_18580.
Crotonoyl-CoA => Butanoyl-CoA. Butanoyl-CoA + NAD+ <=> Crotonoyl-CoA + NADH + H+ (R01171, EC 1.3.1.44). Catalysed by enoyl-[acyl-carrier protein] reductase / trans-2-enoyl-CoA reductase (NAD+): A3Q33_03250.
Crotonoyl-CoA <=> (S)-3-Hydroxybutanoyl-CoA. (S)-3-Hydroxybutanoyl-CoA <=> Crotonoyl-CoA + H2O (R03026, EC 4.2.1.17). Catalysed by enoyl-CoA hydratase: A3Q33_04025, A3Q33_18785; 3-hydroxyacyl-CoA dehydrogenase / enoyl-CoA hydratase / 3-hydroxybutyryl-CoA epimerase: fadJ (A3Q33_04095); 3-hydroxyacyl-CoA dehydrogenase / enoyl-CoA hydratase / 3-hydroxybutyryl-CoA epimerase / enoyl-CoA isomerase: fadB (A3Q33_11005).
(S)-3-Hydroxybutanoyl-CoA <=> Acetoacetyl-CoA. (S)-3-Hydroxybutanoyl-CoA + NAD+ <=> Acetoacetyl-CoA + NADH + H+ (R01975, EC 1.1.1.35). Catalysed by 3-hydroxyacyl-CoA dehydrogenase / enoyl-CoA hydratase / 3-hydroxybutyryl-CoA epimerase: fadJ; 3-hydroxyacyl-CoA dehydrogenase / enoyl-CoA hydratase / 3-hydroxybutyryl-CoA epimerase / enoyl-CoA isomerase: fadB; 3-hydroxyacyl-CoA dehydrogenase: A3Q33_00935.
(S)-3-Hydroxybutanoyl-CoA <=> Acetoacetyl-CoA. (S)-3-Hydroxybutanoyl-CoA + NADP+ <=> Acetoacetyl-CoA + NADPH + H+ (R01976, EC 1.1.1.157). Catalysed by 3-hydroxybutyryl-CoA dehydrogenase: A3Q33_04020.
(S)-3-Hydroxybutanoyl-CoA <=> (R)-3-Hydroxybutanoyl-CoA (R03276, EC 5.1.2.3). Catalysed by 3-hydroxyacyl-CoA dehydrogenase / enoyl-CoA hydratase / 3-hydroxybutyryl-CoA epimerase: fadJ; 3-hydroxyacyl-CoA dehydrogenase / enoyl-CoA hydratase / 3-hydroxybutyryl-CoA epimerase / enoyl-CoA isomerase: fadB.
Maleic acid <=> Fumarate (R01087, EC 5.2.1.1). Catalysed by maleate isomerase: A3Q33_05515.
2-Hydroxyglutarate <=> 2-Hydroxyglutaryl-CoA. Acetyl-CoA + 2-Hydroxyglutarate <=> Acetate + 2-Hydroxyglutaryl-CoA (R04000, EC 2.8.3.12). Catalysed by glutaconate CoA-transferase, subunit B: A3Q33_18675.
Glutaconyl-1-CoA => Crotonoyl-CoA. Glutaconyl-1-CoA <=> Crotonoyl-CoA + CO2 (R03028, EC 1.3.8.6, 7.2.4.5). Catalysed by carboxybiotin decarboxylase: A3Q33_03130.
meso-2,3-Butanediol <=> (R)-Acetoin. meso-2,3-Butanediol + NAD+ <=> (R)-Acetoin + NADH + H+ (R10505, EC 1.1.1.-). Catalysed by meso-butanediol dehydrogenase / (S,S)-butanediol dehydrogenase / diacetyl reductase: A3Q33_18805.
